# Tsc2
Organism: Mus musculus (translated from human by orthology)
Identifier: A0A2I3BPE9

Regulation collected from pathway and interaction resources:
Akt1 (RAC-alpha serine/threonine-protein kinase) inhibits Tsc2 [ACSN, ELM, HPRD, HPRD-phos, InnateDB, Kinexus, NCI-PID, NetworKIN, PhosphoPoint, PhosphoSite, Reactome, SIGNOR, SPIKE, Wang, dbPTM, iPTMnet, phosphoELM; PMID 10722653, 10949026, 11715018, 11756412, 11923280, 12150915, 12172553, 15169778, 15808505, 16697215, 17052453, 17680028, 18372248, 18570873, 18636226, 20138985, 20214616, 20398329, 20832730, 9812896, 18466115, 12438239, 15342917, 16636147, 18707149, 19664994, 18411301, 12364343, 17570479, 12271141, 16702951, 16873412, 17018601, 17597835, 18283331, 20028854, 20169078, 20837138, 21177249, 21666717, 21893193, 24590173, 26844273, 27451907, 29042482, 32308763, 12820960, 17386266, 15661536, 16288292, 19690332]
Tsc1 (Hamartin) activates Tsc2 [BioGRID, HINT, HPRD, InnateDB, IntAct, Lit-BM-17, REACH, SPIKE, Wang; PMID 10807585, 10915759, 11175345, 11741832, 15340059, 15963462, 16424383, 16464865, 21134130, 11741833, 12176984, 14551205, 14651849, 15851026, 15851513, 17077083, 17693255, 18411301, 20412061, 25263562, 33436626, 9580671, 9809973, 10585443, 11290735, 12511557, 12869586, 15342917, 17658474, 12167664, 16339216, 16636147, 20166753, 27557496]
Rps6ka1 inhibits Tsc2 [ACSN, BioGRID, HINT, HPRD, HPRD-phos, NCI-PID, PhosphoPoint, PhosphoSite, REACH, RLIMS-P, SIGNOR, SPIKE, Sparser, Wang, dbPTM, iPTMnet, phosphoELM; PMID 15342917, 15757502, 20068231, 15963462, 28289099, 15851026, 20045011, 22408430, 22980037, 26844273, 29351204, 29949919, 31756944, 32854217, 35096832, 16244323, 17081983, 19690332]
Prkaa1 (5'-AMP-activated protein kinase catalytic subunit alpha-1) activates Tsc2 [ACSN, BioGRID, HINT, PhosphoSite, SIGNOR, Sparser, Wang; PMID 14651849, 18692468, 19339977, 15261145, 28059666, 20363874, 28591720, 33271062, 30388025, 35096832, 31235817]
Gsk3b (Glycogen synthase kinase-3 beta) activates Tsc2 [ACSN, BioGRID, HPRD, InnateDB, NCI-PID, REACH, SIGNOR, Sparser, Wang; PMID 16959574, 12511557, 15972957, 22732551, 22980037, 23265840, 24795562]
Mapk3 (Mitogen-activated protein kinase 3) inhibits Tsc2 [ACSN, BEL-Large-Corpus, HPRD, NCI-PID, PhosphoSite, SIGNOR, SPIKE, Wang, iPTMnet, phosphoELM; PMID 15851026, 15342917, 18794886, 19188143, 16244323]
Prkaa2 (5'-AMP-activated protein kinase catalytic subunit alpha-2) activates Tsc2 [ACSN, REACH, SIGNOR, Wang, dbPTM, iPTMnet; PMID 14651849, 18692468, 19339977, 16959574, 30250195]
Mapkapk2 (MAP kinase-activated protein kinase 2) inhibits (majority of sources) or activates Tsc2 [HPRD, PhosphoPoint, PhosphoSite, REACH, SIGNOR, SPIKE, Sparser, Wang, iPTMnet, phosphoELM; PMID 12582162, 26844254, 26844273, 18075516]
Pim2 acts on Tsc2 [REACH, RLIMS-P, Sparser, iPTMnet; PMID 23818547, 25749412, 26064888, 29985480]
Prkag2 (5'-AMP-activated protein kinase subunit gamma-2) acts on Tsc2 [ACSN, SIGNOR; PMID 14651849, 18692468, 19339977, 16959574]
Akt3 (RAC-gamma serine/threonine-protein kinase) inhibits Tsc2 [ACSN, HPRD, KEGG, PhosphoPoint, Reactome, Wang; PMID 12150915, 12172553, 12167664]
Gsk3a (Glycogen synthase kinase-3 alpha) activates Tsc2 [SIGNOR, SignaLink3; PMID 16959574, 20226003, 23331499]
Mapk1 (Mitogen-activated protein kinase 1) inhibits Tsc2 [ACSN, BEL-Large-Corpus, HPRD, HPRD-phos, InnateDB, NCI-PID, PhosphoNetworks, PhosphoPoint, PhosphoSite, SIGNOR, Wang, iPTMnet, phosphoELM; PMID 15851026, 15342917, 18794886]
Mycbp2 (E3 ubiquitin-protein ligase MYCBP2) inhibits Tsc2 [HINT, InnateDB, SIGNOR; PMID 14559897, 19000755, 18308511]
Prkab1 (5'-AMP-activated protein kinase subunit beta-1) activates Tsc2 [ACSN, Wang, dbPTM; PMID 14651849, 18692468, 19339977]
Rps6ka3 (Ribosomal protein S6 kinase alpha-3) inhibits Tsc2 [ACSN, HPRD, NetworKIN, PhosphoPoint, PhosphoSite, SPIKE, Wang, iPTMnet, phosphoELM; PMID 15342917, 17570479, 16244323]
Ccnd1 (G1/S-specific cyclin-D1) acts on Tsc2 [HPRD, Sparser; PMID 16357142, 32937140]
Ddit4 (DNA damage-inducible transcript 4 protein) activates (majority of sources) or inhibits Tsc2 [ACSN, SIGNOR; PMID 18198340, 21460850]
Mtor (Serine/threonine-protein kinase mTOR) acts on Tsc2 [InnateDB, REACH; PMID 18411301, 34219792]
Nek1 (Serine/threonine-protein kinase Nek1) acts on Tsc2 [HPRD, InnateDB, PhosphoPoint, SPIKE; PMID 14690447, 17145710]
Rock1 (Rho-associated protein kinase 1) acts on Tsc2 [REACH, RLIMS-P, Sparser, iPTMnet; PMID 21561859, 28700668]
Sgk3 (Serine/threonine-protein kinase Sgk3) activates Tsc2 [RLIMS-P, SIGNOR; PMID 27481935, 34911733]
Tp53 (Cellular tumor antigen p53) activates Tsc2 [ACSN, SPIKE, Wang; PMID 17409411, 18431400]
Ube3a (Ubiquitin-protein ligase E3A) inhibits (majority of sources) or activates Tsc2 [BioGRID, HINT, SIGNOR, Wang; PMID 15175323, 18298802]
Brsk2 (Serine/threonine-protein kinase BRSK2) acts on Tsc2 [PhosphoSite, REACH, Sparser; PMID 28591720]
Cdk6 (Cyclin-dependent kinase 6) acts on Tsc2 [PhosphoSite; PMID 32294430]
Chuk inhibits Tsc2 [SIGNOR; PMID 18490760]
Cul4a (Cullin-4A) activates Tsc2 [InnateDB, Wang; PMID 18381890]
Fbxw5 (F-box/WD repeat-containing protein 5) activates Tsc2 [HPRD, Wang; PMID 18381890]
Prkcd (Protein kinase C delta type) inhibits Tsc2 [PhosphoSite, SIGNOR; PMID 30684133]
Rps6ka2 (Ribosomal protein S6 kinase alpha-2) inhibits Tsc2 [ACSN, HPRD, PhosphoPoint, PhosphoSite, Wang, phosphoELM; PMID 15342917]
Rps6ka4 (Ribosomal protein S6 kinase alpha-4) acts on Tsc2 [ACSN, HPRD, PhosphoSite, phosphoELM; PMID 15342917]
Rps6ka5 (Ribosomal protein S6 kinase alpha-5) acts on Tsc2 [ACSN, HPRD, PhosphoSite, phosphoELM; PMID 15342917]
Rps6ka6 inhibits Tsc2 [ACSN, HPRD, PhosphoSite, Wang, phosphoELM; PMID 15342917]
Sgk1 (Serine/threonine-protein kinase Sgk1) inhibits Tsc2 [Lit-BM-17, PhosphoSite, SIGNOR; PMID 27451907]
Signalling regulators without a cited paper, each acts on Tsc2: Cdk4 [PhosphoSite]; Pdk1, Rskr [HPRD, PhosphoSite, phosphoELM]
Signalling regulators without a cited paper, each activates Tsc2: Mapk11, Mapk14, Rps6kb1 [Wang]
Signalling regulators without a cited paper, each inhibits Tsc2: Max, Myc [Wang]
Ar (Androgen receptor) represses transcription of Tsc2 [HTRIdb, TRRUST, DoRothEA confidence D; PMID 21036700, 20610535]
Myc (Myc proto-oncogene protein) induces transcription of Tsc2 [DoRothEA-A, ExTRI, HTRI, HTRIdb, RegNetwork, TRED, DoRothEA confidence A; PMID 12695333, 18056446]
Tp53 (Cellular tumor antigen p53) regulates transcription of Tsc2 [DoRothEA-reviews, KEGG, DoRothEA confidence A; PMID 18431400]
Binding partners, no direction known: Calm1 [HINT, InnateDB, Lit-BM-17; PMID 11811958, 15851513]; Dvl1 [SPIKE; PMID 15972957]; Esr1 [HINT, HPRD, InnateDB; PMID 15039427, 15851513]; Foxo1 [InnateDB, SPIKE; PMID 17077083]; Pam [HPRD, Lit-BM-17; PMID 14559897]; Ppp2ca [HPRD, InnateDB, SPIKE, Wang; PMID 17163575, 18487611]; Sfn [HPRD, SPIKE; PMID 12364343, 12438239]; Smad2 [HPRD, InnateDB; PMID 15066998]; Tbc1d7 [HINT, InnateDB; PMID 17658474, 33436626, 33961781]; Ywhab [DOMINO, HINT, HPRD, InnateDB, IntAct, Lit-BM-17, SPIKE; PMID 12468542, 15324660, 12176984, 12364343, 12438239, 12582162, 17353931, 20169078, 24255178, 33961781, 35271311, 16636147, 17145710]; Ywhae [HINT, HPRD, InnateDB, IntAct, SPIKE; PMID 12438239, 16636147, 35271311]; Ywhag [DOMINO, HINT, HPRD, InnateDB, IntAct, SPIKE; PMID 12438239, 33961781, 35271311, 12364343]; Ywhah [HINT, HPRD, IntAct, SPIKE; PMID 12438239, 33961781, 35271311]; Ywhaq [HINT, HPRD, InnateDB, IntAct, SPIKE; PMID 12438239, 15161933, 17353931, 17470459, 33961781, 16713569]; Ywhaz [BioGRID, DOMINO, HINT, HPRD, InnateDB, IntAct, Lit-BM-17, SPIKE; PMID 22001647, 12438239, 12176984, 12468542, 15161933, 16636147, 35271311, 12364343, 20618440]